IMP biosynthesis via de novo pathway in Pseudoduganella aquatica

Class: Purine metabolism. Proteins placed by automatic annotation (unreviewed entries).

Sub-pathway: IMP from 5-formamido-1-(5-phospho-D-ribosyl)imidazole-4-carboxamide
Step 1 of 1: IMP cyclohydrolase (EC 3.5.4.10); phosphoribosylaminoimidazolecarboxamide formyltransferase (EC 2.1.2.3). Genes: purH (GTP77_08225, A0A7X4HBQ8)
  IMP + H2O = 5-formamido-1-(5-phospho-D-ribosyl)imidazole-4-carboxamide [RHEA:18445]
  (6R)-10-formyltetrahydrofolate + 5-amino-1-(5-phospho-beta-D-ribosyl)imidazole-4-carboxamide = 5-formamido-1-(5-phospho-D-ribosyl)imidazole-4-carboxamide + (6S)-5,6,7,8-tetrahydrofolate [RHEA:22192]

Sub-pathway: N(1)-(5-phospho-D-ribosyl)glycinamide from 5-phospho-alpha-D-ribose 1-diphosphate
Step 1 of 2: amidophosphoribosyltransferase (EC 2.4.2.14). Genes: purF (GTP77_13415, A0A7X4HCL2), purF (GTP77_10550, A0A7X4KL38)
  5-phospho-beta-D-ribosylamine + L-glutamate + diphosphate = 5-phospho-alpha-D-ribose 1-diphosphate + L-glutamine + H2O [RHEA:14905]
Step 2 of 2: phosphoribosylamine--glycine ligase (EC 6.3.4.13). Genes: purD (GTP77_20870, A0A7X4HEL3)
  5-phospho-beta-D-ribosylamine + glycine + ATP = N(1)-(5-phospho-beta-D-ribosyl)glycinamide + ADP + phosphate + H(+) [RHEA:17453]

Sub-pathway: N(2)-formyl-N(1)-(5-phospho-D-ribosyl)glycinamide from N(1)-(5-phospho-D-ribosyl)glycinamide (10-formyl THF route)
Step 1 of 1: phosphoribosylglycinamide formyltransferase 1 (EC 2.1.2.2). Genes: purN (GTP77_18975, A0A7X4HEC3)
  N(1)-(5-phospho-beta-D-ribosyl)glycinamide + (6R)-10-formyltetrahydrofolate = N(2)-formyl-N(1)-(5-phospho-beta-D-ribosyl)glycinamide + (6S)-5,6,7,8-tetrahydrofolate + H(+) [RHEA:15053]

Sub-pathway: 5-amino-1-(5-phospho-D-ribosyl)imidazole from N(2)-formyl-N(1)-(5-phospho-D-ribosyl)glycinamide
Step 1 of 2: phosphoribosylformylglycinamidine synthase (EC 6.3.5.3). Genes: purL (GTP77_17670, A0A7X4HDV5)
  N(2)-formyl-N(1)-(5-phospho-beta-D-ribosyl)glycinamide + L-glutamine + ATP + H2O = 2-formamido-N(1)-(5-O-phospho-beta-D-ribosyl)acetamidine + L-glutamate + ADP + phosphate + H(+) [RHEA:17129]
Step 2 of 2: phosphoribosylformylglycinamidine cyclo-ligase (EC 6.3.3.1). Genes: purM (GTP77_03880, A0A7X4H905)
  2-formamido-N(1)-(5-O-phospho-beta-D-ribosyl)acetamidine + ATP = 5-amino-1-(5-phospho-beta-D-ribosyl)imidazole + ADP + phosphate + H(+) [RHEA:23032]

Sub-pathway: 5-amino-1-(5-phospho-D-ribosyl)imidazole-4-carboxylate from 5-amino-1-(5-phospho-D-ribosyl)imidazole (N5-CAIR route)
Step 1 of 2: 5-(carboxyamino)imidazole ribonucleotide synthase (EC 6.3.4.18). Genes: purK (GTP77_03690, A0A7X4KLT6)
  5-amino-1-(5-phospho-beta-D-ribosyl)imidazole + hydrogencarbonate + ATP = 5-carboxyamino-1-(5-phospho-D-ribosyl)imidazole + ADP + phosphate + 2 H(+) [RHEA:19317]
Step 2 of 2: 5-(carboxyamino)imidazole ribonucleotide mutase (EC 5.4.99.18). Genes: purE (GTP77_03695, A0A7X4KKS7)
  5-carboxyamino-1-(5-phospho-D-ribosyl)imidazole + H(+) = 5-amino-1-(5-phospho-D-ribosyl)imidazole-4-carboxylate [RHEA:13193]

Sub-pathway: 5-amino-1-(5-phospho-D-ribosyl)imidazole-4-carboxamide from 5-amino-1-(5-phospho-D-ribosyl)imidazole-4-carboxylate
Step 1 of 2: phosphoribosylaminoimidazolesuccinocarboxamide synthase (EC 6.3.2.6). Genes: purC (GTP77_03700, A0A7X4KKV5)
  5-amino-1-(5-phospho-D-ribosyl)imidazole-4-carboxylate + L-aspartate + ATP = (2S)-2-[5-amino-1-(5-phospho-beta-D-ribosyl)imidazole-4-carboxamido]succinate + ADP + phosphate + 2 H(+) [RHEA:22628]
Step 2 of 2: adenylosuccinate lyase (EC 4.3.2.2). Genes: purB (GTP77_04715, A0A7X4H9A7)
  (2S)-2-[5-amino-1-(5-phospho-beta-D-ribosyl)imidazole-4-carboxamido]succinate = 5-amino-1-(5-phospho-beta-D-ribosyl)imidazole-4-carboxamide + fumarate [RHEA:23920]
  N(6)-(1,2-dicarboxyethyl)-AMP = fumarate + AMP [RHEA:16853]

Sub-pathway: formate from 10-formyl-5,6,7,8-tetrahydrofolate
Step 1 of 1: formyltetrahydrofolate deformylase (EC 3.5.1.10). Genes: purU (GTP77_26325, A0A7X4KQ33)
  (6R)-10-formyltetrahydrofolate + H2O = (6S)-5,6,7,8-tetrahydrofolate + formate + H(+) [RHEA:19833]
